Amino acid metabolism > amino acid degradation > branched-chain amino acids > 3-hydroxyisobutyryl-CoA hydrolase (CHY)
Zea mays, MapMan bin assignment (MapMan store resource 537)

Identifier: 4.6.7.4
Parent bin: Amino acid metabolism > amino acid degradation > branched-chain amino acids

Genes assigned to this bin (4):
- Zm00001d007740
- LOC100283686 (CHY1)
- LOC103648212 (probable 3-hydroxyisobutyryl-CoA hydrolase 3)
- LOC100283469 (CHY1)
